Glutathione metabolism in Vibrio ruber DSM 16370

Class: Sulfur metabolism. Proteins placed by automatic annotation (unreviewed entries).

Member: glutathione gamma-glutamate hydrolase (EC 3.4.19.13); gamma-glutamyltransferase (EC 2.3.2.2). Genes: ggt (VR7878_02173, A0A1R4LLR5)
  an S-substituted glutathione + H2O = an S-substituted L-cysteinylglycine + L-glutamate [RHEA:59468]
  an N-terminal (5-L-glutamyl)-[peptide] + an alpha-amino acid = 5-L-glutamyl amino acid + an N-terminal L-alpha-aminoacyl-[peptide] [RHEA:23904]
  glutathione + H2O = L-cysteinylglycine + L-glutamate [RHEA:28807]
